A KEGG organism pathway
Organism: Campylobacter showae (Prokaryotes > Bacteria > Campylobacterota > Campylobacter)
Projected from a reference pathway through KEGG orthologs, so not all of it need apply to this organism.

Reactions
  UDP-alpha-D-galactose <=> UDP-glucose. UDP-glucose <=> UDP-alpha-D-galactose (R00291, EC 5.1.3.2). Catalysed by UDP-glucose 4-epimerase: gne (CSHOW_1527).
  D-Glucose 1-phosphate <=> UDP-glucose. UTP + D-Glucose 1-phosphate <=> Diphosphate + UDP-glucose (R00289, EC 2.7.7.9). Catalysed by UTP--glucose-1-phosphate uridylyltransferase: galU (CSHOW_1426).
  D-Glucose 1-phosphate <=> alpha-D-Glucose 6-phosphate (R00959, EC 5.4.2.2). Catalysed by phosphomannomutase / phosphoglucomutase: CSHOW_1055.

The pathway described above: Galactose metabolism - Campylobacter showae
KEGG pathway csho00052
Class: Metabolism > Carbohydrate metabolism
